Apoptosis

Organism: Drosophila melanogaster
Source: Reactome R-DME-109581; GO: apoptotic process (GO:0006915)

Inferred computationally, by protein orthology, from the curated human pathway; names of forms and residue numbers follow that pathway's proteins.

Part of: Programmed Cell Death
Contains the pathways:
- Apoptotic execution phase
- Caspase activation via extrinsic apoptotic signalling pathway
- Intrinsic Pathway for Apoptosis

PMID: 15218528, 12209154, 14561771, 4561027, 14634621, 12189384, 12505355

Members (sub-pathways included) (53): Acn, Apc, Aven, Btk, CG11134, CG13887, CadN, Claspin, Cyt-c-d, Cyt-c-p, Damm, Dark, Dcp-1, Decay, Diap1, Diap2, Dredd, Drep1, Drep4, Drice, Drp1, EndoB, Fadd, Fnta, Fs(2)Ket, GckIII, Gel, HmgD, HmgZ, Kap-alpha1, Lam, LamC, Pkcdelta, Rok, Septin4, Strica, Su(Tpl), TFAM, Traf-like, alpha-Spec, arm, dve, fra, hts, p120ctn, pyd, qua, rl, slpr, tHMG1, tHMG2, tau, yuri